CDP-diacylglycerol biosynthesis in Methyloversatilis universalis FAM5

Class: Phospholipid metabolism. Proteins placed by automatic annotation (unreviewed entries).

Sub-pathway: CDP-diacylglycerol from sn-glycerol 3-phosphate
Step 3 of 3: phosphatidate cytidylyltransferase (EC 2.7.7.41). Genes: METUNv1_01295 (F5RAD4)
  a 1,2-diacyl-sn-glycero-3-phosphate + CTP + H(+) = a CDP-1,2-diacyl-sn-glycerol + diphosphate [RHEA:16229]
